Organism: Mus musculus (translated from human by orthology)
Evidence: text mining, prediction, high-throughput screens or automatic expansion of pathway diagrams; not curated as such by hand

Text-mined or predicted regulation:
1. Pou3f2 (POU domain, class 3, transcription factor 2) induces transcription of [this gene product] [ExTRI; PMID 11955612]
2. Transcription factors without a cited paper, each regulates transcription of [this gene product]: E2f1, E2f2, Tp53 [RegNetwork, TRED, DoRothEA confidence D]; Hnf4a, Spi1 [PAZAR, DoRothEA confidence D]

Target: Naip6
Identifier: Q9JIB6
Protein name: Baculoviral IAP repeat-containing protein 1f